Fatty acid beta-oxidation in Flavobacterium akiainvivens

Class: Lipid metabolism. Proteins placed by automatic annotation (unreviewed entries).

Member: 3-hydroxyacyl-CoA dehydrogenase (EC 1.1.1.35). Genes: AM493_09170 (A0A0M8MH86)
  a (3S)-3-hydroxyacyl-CoA + NAD(+) = a 3-oxoacyl-CoA + NADH + H(+) [RHEA:22432]
